A KEGG organism pathway
Organism: Burkholderia lata (Prokaryotes > Bacteria > Betaproteobacteria > Burkholderia)
Genes are placed on KEGG's reference pathway by orthology. The organism may not use every step.

Reaction sequence 1 (genes listed for only part of it)
1) Acetyl-CoA <=> Acetoacetyl-CoA. 2 Acetyl-CoA <=> CoA + Acetoacetyl-CoA (R00238, EC 2.3.1.9). Catalysed by acetyl-CoA C-acetyltransferase: Bcep18194_C7185, Bcep18194_C6652, Bcep18194_C6874, Bcep18194_C7332, Bcep18194_C7151, Bcep18194_B1439, Bcep18194_A6102, Bcep18194_A5080, Bcep18194_A5091, Bcep18194_A5205, Bcep18194_C7559, Bcep18194_B3098, Bcep18194_B1445.
2) Acetoacetyl-CoA + Acetyl-CoA => (S)-3-Hydroxy-3-methylglutaryl-CoA. Reaction R01978. No gene is listed for this step.
3) (S)-3-Hydroxy-3-methylglutaryl-CoA => Acetoacetate + Acetyl-CoA. (S)-3-Hydroxy-3-methylglutaryl-CoA <=> Acetyl-CoA + Acetoacetate (R01360, EC 4.1.3.4). Catalysed by hydroxymethylglutaryl-CoA lyase: Bcep18194_C6961, Bcep18194_A6309, Bcep18194_A4853.
4) Acetoacetate <=> (R)-3-Hydroxybutanoate. (R)-3-Hydroxybutanoate + NAD+ <=> Acetoacetate + NADH + H+ (R01361, EC 1.1.1.30). Catalysed by 3-hydroxybutyrate dehydrogenase: Bcep18194_B3167, Bcep18194_A5540.
5) From the product of step 3: Acetoacetate => Acetone. Acetoacetate <=> Acetone + CO2 (R01366, EC 4.1.1.4). Catalysed by acetoacetate decarboxylase: Bcep18194_B3166, Bcep18194_B1397.

Reaction sequence 2 (genes listed for only part of it)
1) L-Glutamate => 4-Aminobutanoate. Reaction R00261. No gene is listed for this step.
2) 4-Aminobutanoate <=> Succinate semialdehyde. 4-Aminobutanoate + 2-Oxoglutarate <=> Succinate semialdehyde + L-Glutamate (R01648, EC 2.6.1.19). Catalysed by 4-aminobutyrate aminotransferase: Bcep18194_B0280.
3) Succinate semialdehyde => Succinate. Succinate semialdehyde + NAD+ + H2O <=> Succinate + NADH + H+ (R00713, EC 1.2.1.16). Catalysed by succinate-semialdehyde dehydrogenase / glutarate-semialdehyde dehydrogenase: Bcep18194_C6772, Bcep18194_B2827, Bcep18194_B1600, Bcep18194_B0279. Alternatively: Succinate semialdehyde + NADP+ + H2O <=> Succinate + NADPH + H+ (R00714, EC 1.2.1.16, 1.2.1.79). Catalysed by succinate-semialdehyde dehydrogenase / glutarate-semialdehyde dehydrogenase: Bcep18194_C6772, Bcep18194_B2827, Bcep18194_B1600, Bcep18194_B0279.

Further reactions
  Acetoacetate <=> Acetoacetyl-CoA. Succinyl-CoA + Acetoacetate <=> Succinate + Acetoacetyl-CoA (R00410, EC 2.8.3.5). Catalysed by 3-oxoacid CoA-transferase subunit A: Bcep18194_A4610; 3-oxoacid CoA-transferase subunit B: Bcep18194_A4611.
  Acetoacetate => Acetoacetyl-CoA. ATP + Acetoacetate + CoA <=> AMP + Diphosphate + Acetoacetyl-CoA (R01357, EC 6.2.1.16). Catalysed by acetoacetyl-CoA synthetase: Bcep18194_B1209.
  Succinate <=> Fumarate. Quinone + Succinate <=> Hydroquinone + Fumarate (R02164, EC 1.3.5.1). Catalysed by succinate dehydrogenase flavoprotein subunit: Bcep18194_B2150; succinate dehydrogenase iron-sulfur subunit: Bcep18194_B2149; succinate dehydrogenase cytochrome b subunit: Bcep18194_B2152; succinate dehydrogenase membrane anchor subunit: Bcep18194_B2151.
  (R)-Malate <=> Pyruvate. (R)-Malate + NAD+ <=> Pyruvate + CO2 + NADH + H+ (R00215, EC 1.1.1.83). Catalysed by tartrate dehydrogenase/decarboxylase / D-malate dehydrogenase: Bcep18194_B3173.
  Pyruvate => (S)-2-Acetolactate. (S)-2-Acetolactate + CO2 <=> 2 Pyruvate (R00226, EC 2.2.1.6). Catalysed by acetolactate synthase I/II/III large subunit: Bcep18194_A5592, Bcep18194_A3318, Bcep18194_B2312, Bcep18194_C6721, Bcep18194_B1111; acetolactate synthase I/III small subunit: Bcep18194_A5591.
  (R)-Acetoin <=> (R,R)-Butane-2,3-diol. (R,R)-Butane-2,3-diol + NAD+ <=> (R)-Acetoin + NADH + H+ (R02946, EC 1.1.1.4). Catalysed by (R,R)-butanediol dehydrogenase / meso-butanediol dehydrogenase / diacetyl reductase: Bcep18194_B3148, Bcep18194_B1325, Bcep18194_C7277, Bcep18194_C7304; meso-butanediol dehydrogenase / (S,S)-butanediol dehydrogenase / diacetyl reductase: Bcep18194_A5141.
  Diacetyl => (R)-Acetoin. (R)-Acetoin + NAD+ <=> Diacetyl + NADH + H+ (R02855, EC 1.1.1.303). Catalysed by (R,R)-butanediol dehydrogenase / meso-butanediol dehydrogenase / diacetyl reductase: Bcep18194_B3148, Bcep18194_B1325, Bcep18194_C7277, Bcep18194_C7304; meso-butanediol dehydrogenase / (S,S)-butanediol dehydrogenase / diacetyl reductase: Bcep18194_A5141.
  Diacetyl => (S)-Acetoin. Diacetyl + NADH + H+ <=> (S)-Acetoin + NAD+ (R09078, EC 1.1.1.304). Catalysed by meso-butanediol dehydrogenase / (S,S)-butanediol dehydrogenase / diacetyl reductase: Bcep18194_A5141.
  (S)-Acetoin <=> (S,S)-Butane-2,3-diol. (S,S)-Butane-2,3-diol + NAD+ <=> (S)-Acetoin + NADH + H+ (R03707, EC 1.1.1.76). Catalysed by meso-butanediol dehydrogenase / (S,S)-butanediol dehydrogenase / diacetyl reductase: Bcep18194_A5141.
  Butanal => Butanoyl-CoA. Butanal + CoA + NAD+ <=> Butanoyl-CoA + NADH + H+ (R01172, EC 1.2.1.10, 1.2.1.87). Catalysed by acetaldehyde dehydrogenase: Bcep18194_B1187, Bcep18194_C7645; acetaldehyde/propanal dehydrogenase: Bcep18194_B1458, Bcep18194_B2960.
  Crotonoyl-CoA => Butanoyl-CoA. Butanoyl-CoA + NAD+ <=> Crotonoyl-CoA + NADH + H+ (R01171, EC 1.3.1.44). Catalysed by enoyl-[acyl-carrier protein] reductase / trans-2-enoyl-CoA reductase (NAD+): Bcep18194_B0197.
  Crotonoyl-CoA <=> (S)-3-Hydroxybutanoyl-CoA. (S)-3-Hydroxybutanoyl-CoA <=> Crotonoyl-CoA + H2O (R03026, EC 4.2.1.17). Catalysed by enoyl-CoA hydratase: Bcep18194_A3631; 3-hydroxyacyl-CoA dehydrogenase / enoyl-CoA hydratase / 3-hydroxybutyryl-CoA epimerase: Bcep18194_C7186.
  (S)-3-Hydroxybutanoyl-CoA <=> Acetoacetyl-CoA. (S)-3-Hydroxybutanoyl-CoA + NAD+ <=> Acetoacetyl-CoA + NADH + H+ (R01975, EC 1.1.1.35). Catalysed by 3-hydroxyacyl-CoA dehydrogenase / enoyl-CoA hydratase / 3-hydroxybutyryl-CoA epimerase: Bcep18194_C7186; 3-hydroxyacyl-CoA dehydrogenase: Bcep18194_A5207, Bcep18194_A6047, Bcep18194_A6221.
  (S)-3-Hydroxybutanoyl-CoA <=> Acetoacetyl-CoA. (S)-3-Hydroxybutanoyl-CoA + NADP+ <=> Acetoacetyl-CoA + NADPH + H+ (R01976, EC 1.1.1.157). Catalysed by 3-hydroxybutyryl-CoA dehydrogenase: Bcep18194_B1317, Bcep18194_B2488, Bcep18194_C6875.
  (S)-3-Hydroxybutanoyl-CoA <=> (R)-3-Hydroxybutanoyl-CoA (R03276, EC 5.1.2.3). Catalysed by 3-hydroxyacyl-CoA dehydrogenase / enoyl-CoA hydratase / 3-hydroxybutyryl-CoA epimerase: Bcep18194_C7186.
  (R)-3-Hydroxybutanoyl-CoA <=> Acetoacetyl-CoA. (R)-3-Hydroxybutanoyl-CoA + NADP+ <=> Acetoacetyl-CoA + NADPH + H+ (R01977, EC 1.1.1.36). Catalysed by acetoacetyl-CoA reductase: Bcep18194_A6101, Bcep18194_A5090.
  (R)-3-Hydroxybutanoyl-CoA <=> Poly-beta-hydroxybutyrate. n (R)-3-Hydroxybutanoyl-CoA <=> Poly-beta-hydroxybutyrate + n CoA (R04254, EC 2.3.1.304). Catalysed by poly[(R)-3-hydroxyalkanoate] polymerase subunit PhaC: Bcep18194_A5092, Bcep18194_B1390.
  Poly-beta-hydroxybutyrate <=> (R)-3-((R)-3-Hydroxybutanoyloxy)butanoate. Poly-beta-hydroxybutyrate + H2O <=> Poly[(R)-3-hydroxybutanoate]x + (R)-3-((R)-3-Hydroxybutanoyloxy)butanoate (R05118, EC 3.1.1.75). Catalysed by poly(3-hydroxybutyrate) depolymerase: Bcep18194_A5666, Bcep18194_B2365.
  (R)-3-((R)-3-Hydroxybutanoyloxy)butanoate <=> (R)-3-Hydroxybutanoate. (R)-3-((R)-3-Hydroxybutanoyloxy)butanoate + H2O <=> 2 (R)-3-Hydroxybutanoate (R00048, EC 3.1.1.22). Catalysed by hydroxybutyrate-dimer hydrolase: Bcep18194_A3932.
  Maleic acid <=> Fumarate (R01087, EC 5.2.1.1). Catalysed by maleate isomerase: Bcep18194_B3099, Bcep18194_B0631, Bcep18194_A4901.
  2-Hydroxyglutarate <=> 2-Hydroxyglutaryl-CoA. Acetyl-CoA + 2-Hydroxyglutarate <=> Acetate + 2-Hydroxyglutaryl-CoA (R04000, EC 2.8.3.12). Catalysed by glutaconate CoA-transferase, subunit B: Bcep18194_B1433.
  Succinyl-CoA <=> Succinate. Succinyl-CoA + Acetate <=> Acetyl-CoA + Succinate (R10343, EC 2.8.3.18). Catalysed by succinyl-CoA:acetate CoA-transferase: Bcep18194_B1909.
  meso-2,3-Butanediol <=> (S)-Acetoin. meso-2,3-Butanediol + NAD+ <=> (S)-Acetoin + NADH + H+ (R10504, EC 1.1.1.-). Catalysed by (R,R)-butanediol dehydrogenase / meso-butanediol dehydrogenase / diacetyl reductase: Bcep18194_B3148, Bcep18194_B1325, Bcep18194_C7277, Bcep18194_C7304.
  meso-2,3-Butanediol <=> (R)-Acetoin. meso-2,3-Butanediol + NAD+ <=> (R)-Acetoin + NADH + H+ (R10505, EC 1.1.1.-). Catalysed by meso-butanediol dehydrogenase / (S,S)-butanediol dehydrogenase / diacetyl reductase: Bcep18194_A5141.

This pathway is Butanoate metabolism - Burkholderia lata.
KEGG pathway bur00650
Class: Metabolism > Carbohydrate metabolism
